Protein modification > ADP-ribosylation > poly(ADP-ribose) glycohydrolase (PARG)
Elaeis guineensis, MapMan bin assignment (PLAZA 5.0)

Identifier: 18.5.2
Parent bin: Protein modification > ADP-ribosylation

Genes assigned to this bin (1):
- p5.00_sc00060_p0034
